Organism: Oryza alta
Source: MapMan bin assignment (PLAZA 5.0)

Genes assigned to this bin (1):
- GWHGAZTO005481

MapMan bin: Lipid metabolism > glycerolipid biosynthesis > phosphatidylglycerol > phosphatidylglycerophosphate phosphatase (PGPP)
Identifier: 5.2.7.3
Parent bin: Lipid metabolism > glycerolipid biosynthesis > phosphatidylglycerol
